Butanoate metabolism in Thermolongibacillus altinsuensis

Class: Lipid metabolism. Proteins placed by automatic annotation (unreviewed entries).

Other members. Genes: EDD69_102109 (A0A4R1QIS4)
